Biotin metabolism - Corynebacterium occultum
KEGG pathway cok00780
Organism: Corynebacterium occultum (Prokaryotes > Bacteria > Actinomycetota > Corynebacterium)
Derived from the reference map by orthology, which does not show that the pathway is active here.
Class: Metabolism > Metabolism of cofactors and vitamins

Reactions
  3-Ketoglutaryl-[acp] methyl ester => 3-Hydroxyglutaryl-[acp] methyl ester. 3-Ketoglutaryl-[acp] methyl ester + NADPH + H+ <=> 3-Hydroxyglutaryl-[acp] methyl ester + NADP+ (R10116, EC 1.1.1.100). Catalysed by 3-oxoacyl-[acyl-carrier protein] reductase: budC (COCCU_03145), fabG (COCCU_13715).
  3-Ketopimeloyl-[acp] methyl ester => 3-Hydroxypimeloyl-[acp] methyl ester. 3-Ketopimeloyl-[acp] methyl ester + NADPH + H+ <=> 3-Hydroxypimeloyl-[acp] methyl ester + NADP+ (R10120, EC 1.1.1.100). Catalysed by 3-oxoacyl-[acyl-carrier protein] reductase: budC, fabG.
  Dethiobiotin => Biotin. Dethiobiotin + Sulfur donor + 2 S-Adenosyl-L-methionine + 2 e- + 2 H+ <=> Biotin + 2 L-Methionine + 2 5'-Deoxyadenosine (R01078, EC 2.8.1.6). Catalysed by biotin synthase: bioB (COCCU_00500).
  Biotin => Biotinyl-5'-AMP. ATP + Biotin <=> Diphosphate + Biotinyl-5'-AMP (R01074, EC 6.3.4.15). Catalysed by BirA family transcriptional regulator, biotin operon repressor / biotin---[acetyl-CoA-carboxylase] ligase: birA (COCCU_03100).
  Biotinyl-5'-AMP => Holo-[carboxylase]. Biotinyl-5'-AMP + Apo-[carboxylase] <=> AMP + Holo-[carboxylase] (R05145, EC 6.3.4.15). Catalysed by BirA family transcriptional regulator, biotin operon repressor / biotin---[acetyl-CoA-carboxylase] ligase: birA.
